L-methionine biosynthesis via de novo pathway in Ampelomyces quisqualis

Class: Amino-acid biosynthesis. Proteins placed by automatic annotation (unreviewed entries).

Sub-pathway: L-homoserine from L-aspartate
Step 2 of 3: aspartate-semialdehyde dehydrogenase (EC 1.2.1.11). Genes: BDU57DRAFT_502335 (A0A6A5QDF2)
  L-aspartate 4-semialdehyde + phosphate + NADP(+) = 4-phospho-L-aspartate + NADPH + H(+) [RHEA:24284]
Step 3 of 3: homoserine dehydrogenase (EC 1.1.1.3). Genes: BDU57DRAFT_509855 (A0A6A5R218)
  L-homoserine + NADP(+) = L-aspartate 4-semialdehyde + NADPH + H(+) [RHEA:15761]

Not placed at a step:
Other members. Genes: BDU57DRAFT_592651 (A0A6A5R492)
